Pathway: Starch and sucrose metabolism - Runella sp. SP2
KEGG pathway rup00500
Organism: Runella sp. SP2 (Prokaryotes > Bacteria > Bacteroidota > Runella)
Genes are placed on KEGG's reference pathway by orthology. The organism may not use every step.
Class: Metabolism > Carbohydrate metabolism

## Glycogen biosynthesis, glucose-1P => glycogen/starch (module M00854, partly present)
1) D-Glucose 1-phosphate => UDP-glucose. UTP + D-Glucose 1-phosphate <=> Diphosphate + UDP-glucose (R00289, EC 2.7.7.9). Catalysed by UTP--glucose-1-phosphate uridylyltransferase: galU (DTQ70_18630).
2) UDP-glucose => Amylose. UDP-glucose + Amylose <=> UDP + Amylose (R00292, EC 2.4.1.11). Catalysed by glycogen synthase: DTQ70_24175.
3) From the substrate of step 1: D-Glucose 1-phosphate => ADP-glucose. Reaction R00948. No gene is listed for this step.
4) ADP-glucose => Amylose. ADP-glucose + Amylose <=> ADP + Amylose (R02421, EC 2.4.1.21). Catalysed by starch synthase: DTQ70_13525.
5) Amylose <=> Starch (R02110, EC 2.4.1.18). Catalysed by 1,4-alpha-glucan branching enzyme: DTQ70_12195, DTQ70_20350.

## Glycogen degradation, glycogen => glucose-6P (module M00855, partly present)
1) Starch => D-Glucose 1-phosphate. Starch + Orthophosphate <=> Amylose + D-Glucose 1-phosphate (R02111, EC 2.4.1.1). Catalysed by glycogen phosphorylase: glgP (DTQ70_12590).
2) D-Glucose 1-phosphate <=> D-Glucose 6-phosphate (R08639, EC 5.4.2.2). Catalysed by phosphoglucomutase: DTQ70_14900.

## Further reactions
  1-alpha-D-[(1->4)-alpha-D-Glucosyl](n-1)-alpha-D-glucopyranoside => alpha,alpha-Trehalose. 1-alpha-D-[(1->4)-alpha-D-Glucosyl](n-1)-alpha-D-glucopyranoside + H2O <=> alpha,alpha-Trehalose + Maltodextrin (R11256, EC 3.2.1.141). Catalysed by maltooligosyltrehalose trehalohydrolase: DTQ70_05655.
  D-Glucose => D-Glucose 6-phosphate. ATP + D-Glucose <=> ADP + D-Glucose 6-phosphate (R00299, EC 2.7.1.2). Catalysed by glucokinase: DTQ70_15890, DTQ70_16935, DTQ70_19300.
  alpha,alpha-Trehalose => D-Glucose. alpha,alpha-Trehalose + H2O <=> 2 D-Glucose (R00010, EC 3.2.1.28). Catalysed by alpha,alpha-trehalase: DTQ70_04555.
  beta-D-Glucose 1-phosphate <=> D-Glucose 6-phosphate (R11310, EC 5.4.2.6). Catalysed by beta-phosphoglucomutase: pgmB (DTQ70_14660).
  D-Glucose 6-phosphate <=> D-Fructose 6-phosphate (R00771, EC 5.3.1.9). Catalysed by glucose-6-phosphate isomerase: DTQ70_16735.
  alpha-Maltose 1-phosphate => Amylose. alpha-Maltose 1-phosphate + Amylose(n) <=> Orthophosphate + Amylose(n+2) (R09994, EC 2.4.99.16). Catalysed by starch synthase (maltosyl-transferring): DTQ70_28125.
  Cellobiose => D-Glucose. Cellobiose + H2O <=> 2 D-Glucose (R00306, EC 3.2.1.21). Catalysed by beta-glucosidase: DTQ70_10400, DTQ70_06215.
  Cellulose => Cellodextrin. Cellulose + H2O <=> Cellulose + Cellodextrin (R11307, EC 3.2.1.4). Catalysed by endoglucanase: DTQ70_27660, DTQ70_02275.
  Cellodextrin => Cellobiose + D-Glucose. Cellodextrin + (n-2) H2O <=> (n-2) D-Glucose + Cellobiose (R02887, EC 3.2.1.21). Catalysed by beta-glucosidase: DTQ70_10400, DTQ70_06215.
  Cellodextrin <=> Cellobiose (R11308, EC 3.2.1.4). Catalysed by endoglucanase: DTQ70_27660, DTQ70_02275.
  ADP-glucose => D-Glucose 1-phosphate. ADP-glucose + H2O <=> AMP + D-Glucose 1-phosphate (R00951, EC 3.6.1.21). Catalysed by ADP-sugar diphosphatase: DTQ70_10300.
  Starch => D-Glucose. Starch + H2O <=> D-Glucose + Starch (R01790, EC 3.2.1.3). Catalysed by glucan 1,4-alpha-glucosidase: DTQ70_00360.
  Starch <=> Dextrin + Maltose (R02112, EC 3.2.1.1). Catalysed by alpha-amylase: DTQ70_24910.
  Maltose => D-Glucose. Maltose + H2O <=> 2 D-Glucose (R00028, EC 3.2.1.20). Catalysed by alpha-glucosidase: DTQ70_08530.
  Maltose => D-Glucose + beta-D-Glucose 1-phosphate. Maltose + Orthophosphate <=> D-Glucose + beta-D-Glucose 1-phosphate (R01555, EC 2.4.1.8). Catalysed by maltose phosphorylase: DTQ70_02560.
  Maltose => alpha-Maltose 1-phosphate. ATP + Maltose <=> ADP + alpha-Maltose 1-phosphate (R09945, EC 2.7.1.175). Catalysed by maltokinase: DTQ70_14720.
  Dextrin => D-Glucose. Dextrin + H2O <=> D-Glucose + Dextrin (R01791, EC 3.2.1.3). Catalysed by glucan 1,4-alpha-glucosidase: DTQ70_00360.
  Maltodextrin => Maltose. Maltodextrin + H2O <=> Maltose (R11262, EC 3.2.1.1). Catalysed by alpha-amylase: DTQ70_24910.
  Sucrose => D-Glucose + D-Fructose. Sucrose + H2O <=> D-Fructose + D-Glucose (R00801, EC 3.2.1.20). Catalysed by alpha-glucosidase: DTQ70_08530.
  D-Fructose => D-Fructose 6-phosphate. ATP + D-Fructose <=> ADP + D-Fructose 6-phosphate (R00760, EC 2.7.1.4). Catalysed by fructokinase: DTQ70_20415, DTQ70_05810.
  beta-D-Glucoside => D-Glucose. beta-D-Glucoside + H2O <=> D-Glucose + ROH (R03527, EC 3.2.1.21). Catalysed by beta-glucosidase: DTQ70_10400, DTQ70_06215.

## Compounds on the reference map, across all species
UDP-glucose; D-Glucose; D-Fructose 6-phosphate; Sucrose; D-Glucose 6-phosphate; D-Fructose; D-Glucose 1-phosphate; Cellobiose; Maltose; Isomaltose; Starch; Dextran; GDP-glucose; ADP-glucose; CDP-glucose; beta-D-Glucose 1-phosphate; alpha,alpha'-Trehalose 6-phosphate; Amylose; Dextrin; Cellulose; beta-D-Glucoside; 1,3-beta-D-Glucan; Cyclomaltodextrin; alpha,alpha-Trehalose; alpha-D-Glucose 1,6-bisphosphate; Levanbiose; Cellodextrin; Maltodextrin; Sucrose 6'-phosphate; Maltose 6'-phosphate; (2,1-beta-D-Fructosyl)n; 6-Phospho-beta-D-glucosyl-(1,4)-D-glucose; 3-Ketosucrose; Levan; 1-alpha-D-[(1->4)-alpha-D-Glucosyl](n-1)-alpha-D-glucopyranoside; Sucrose 6-phosphate; alpha-Maltose 1-phosphate

## Related pathways
  Glycolysis / Gluconeogenesis; Mycolic acid biosynthesis; Amino sugar and nucleotide sugar metabolism
